RNA biosynthesis > RNA polymerase II-dependent transcription > transcription initiation > TFIIh basal transcription factor complex > core module
Eucalyptus grandis, MapMan bin assignment (PLAZA 5.0)

Identifier: 15.3.3.5.1
Parent bin: RNA biosynthesis > RNA polymerase II-dependent transcription > transcription initiation > TFIIh basal transcription factor complex
Child terms with annotated genes: RNA biosynthesis > RNA polymerase II-dependent transcription > transcription initiation > TFIIh basal transcription factor complex > core module > component RAD3/XPD (1); RNA biosynthesis > RNA polymerase II-dependent transcription > transcription initiation > TFIIh basal transcription factor complex > core module > component SSL1 (1); RNA biosynthesis > RNA polymerase II-dependent transcription > transcription initiation > TFIIh basal transcription factor complex > core module > component SSL2/XPB (1); RNA biosynthesis > RNA polymerase II-dependent transcription > transcription initiation > TFIIh basal transcription factor complex > core module > component TFB1 (1); RNA biosynthesis > RNA polymerase II-dependent transcription > transcription initiation > TFIIh basal transcription factor complex > core module > component TFB2 (2); RNA biosynthesis > RNA polymerase II-dependent transcription > transcription initiation > TFIIh basal transcription factor complex > core module > component TFB4 (1); RNA biosynthesis > RNA polymerase II-dependent transcription > transcription initiation > TFIIh basal transcription factor complex > core module > component TFB5 (1)

RNA biosynthesis > RNA polymerase II-dependent transcription > transcription initiation > TFIIh basal transcription factor complex > core module > component RAD3/XPD (1):
LOC104426669

RNA biosynthesis > RNA polymerase II-dependent transcription > transcription initiation > TFIIh basal transcription factor complex > core module > component SSL1 (1):
- LOC104421682 (general transcription factor IIH subunit 2)

RNA biosynthesis > RNA polymerase II-dependent transcription > transcription initiation > TFIIh basal transcription factor complex > core module > component SSL2/XPB (1):
LOC104443830

RNA biosynthesis > RNA polymerase II-dependent transcription > transcription initiation > TFIIh basal transcription factor complex > core module > component TFB1 (1):
- LOC104422047 (general transcription and DNA repair factor IIH subunit TFB1-1)

RNA biosynthesis > RNA polymerase II-dependent transcription > transcription initiation > TFIIh basal transcription factor complex > core module > component TFB2 (2):
Eucgr.E03323, LOC104445290

RNA biosynthesis > RNA polymerase II-dependent transcription > transcription initiation > TFIIh basal transcription factor complex > core module > component TFB4 (1):
LOC104453007

RNA biosynthesis > RNA polymerase II-dependent transcription > transcription initiation > TFIIh basal transcription factor complex > core module > component TFB5 (1):
- LOC104443736 (general transcription and DNA repair factor IIH subunit TFB5)
